Organism: Spirodela polyrhiza
Source: MapMan bin assignment (MapMan store resource 545)

Ferredoxin carrier activities (3):
spipo0g0003600, spipo3g0081600, spipo13g0011300

Ferredoxin-NADP reductase (FNR) activity (4):
spipo2g0115100, spipo7g0036300, spipo8g0045600, spipo9g0056600

MapMan bin: Photosynthesis > photophosphorylation > linear electron flow
Identifier: 1.1.5
Parent bin: Photosynthesis > photophosphorylation
Child terms with annotated genes: Photosynthesis > photophosphorylation > linear electron flow > ferredoxin electron carrier activities (3); Photosynthesis > photophosphorylation > linear electron flow > ferredoxin-NADP reductase (FNR) activity (4)
